heme degradation I in Hypericibacter adhaerens
Subsystem of Hypericibacter-adhaerens (paromita98/RECONSTRUCTION-OF-GENOME-SCALE-METABOLIC-MODEL), a genome-scale metabolic model of Hypericibacter adhaerens. It holds 20 reactions.

reaction | equation | compartment | EC | gene rule | PMID
rxn01697_c0: UDPglucuronate beta-D-glucuronosyltransferase(acceptor-unspecific) | UDPglucuronate + Estrone <=> UDP + Estrone glucuronide | cytosol | 2.4.1.17 | - | -
rxn01721_c0: UDPglucuronate beta-D-glucuronosyltransferase(acceptor-unspecific) | 2 H+ + 2 UDPglucuronate + Bilirubin => 2 UDP + Bilirubin-bisglucuronoside | cytosol | 2.4.1.17 | - | -
rxn01795_c0: UDPglucuronate beta-D-glucuronosyltransferase(acceptor-unspecific) | UDPglucuronate + Androsterone <=> UDP + Androsterone glucuronide | cytosol | 2.4.1.17 | - | -
rxn01812_c0: 17beta-hydroxysteroid UDP-glucuronosyltransferase | UDPglucuronate + Testosterone <=> UDP + Testosterone glucuronide | cytosol | 2.4.1.17 | - | -
rxn02078_c0: rxn02078 | H+ + UDPglucuronate + Tretin M => UDP + Retinoyl glucuronide | cytosol | 2.4.1.17 | - | -
rxn02217_c0: UDPglucuronate beta-D-glucuronosyltransferase(acceptor-unspecific) | UDPglucuronate + Estradiol <=> UDP + Estradiol-17beta 3-glucuronide | cytosol | 2.4.1.17 | - | -
rxn03024_c0: UDPglucuronate beta-D-glucuronosyltransferase(acceptor-unspecific) | UDPglucuronate + Etiocholan-3alpha-ol-17-one <=> UDP + Etiocholan-3alpha-ol-17-one 3-glucuronide | cytosol | 2.4.1.17 | - | -
rxn03025_c0: UDPglucuronate beta-D-glucuronosyltransferase(acceptor-unspecific) | UDPglucuronate + 2-Methoxyestrone <=> UDP + 2-Methoxyestrone 3-glucuronide | cytosol | 2.4.1.17 | - | -
rxn03026_c0: UDPglucuronate beta-D-glucuronosyltransferase(acceptor-unspecific) | UDPglucuronate + 2-Methoxyestradiol-17beta <=> UDP + 2-Methoxy-estradiol-17beta 3-glucuronide | cytosol | 2.4.1.17 | - | -
rxn03202_c0: UDPglucuronate beta-D-glucuronosyltransferase(acceptor-unspecific) | UDPglucuronate + Estriol <=> UDP + 16-Glucuronide-estriol | cytosol | 2.4.1.17 | - | -
rxn04909_c0: UDP-glucuronate beta-D-glucuronosyltransferase | UDPglucuronate + Trichloroethanol <=> UDP + Urochloralic acid | cytosol | 2.4.1.17 | - | -
rxn11787_c0: rxn11787 | UDPglucuronate + SN-38 <=> UDP + SN-38G | cytosol | 2.4.1.17 | - | -
rxn11789_c0: rxn11789 | UDPglucuronate + Codeine <=> UDP + Codeine-6-glucuronide | cytosol | 2.4.1.17 | - | -
rxn11790_c0: rxn11790 | UDPglucuronate + Morphine <=> UDP + Morphine-3-glucuronide | cytosol | 2.4.1.17 | - | -
rxn11791_c0: rxn11791 | UDPglucuronate + Morphine <=> UDP + Morphine-6-glucuronide | cytosol | 2.4.1.17 | - | -
rxn14014_c0: UDPglucuronate beta-D-glucuronosyltransferase (acceptor-unspecific) | UDPglucuronate + ROH <=> UDP + Glucuronide | cytosol | 2.4.1.17 | - | -
rxn14144_c0: UDP-glucuronate glucuronohydrolase | H2O + UDPglucuronate => UDP + Glucuronate | cytosol | 2.4.1.17 | - | -
rxn15770_c0: UDP-glucuronate glucuronohydrolase | H2O + UDPglucuronate => UDP + beta-D-Glucuronic acid | cytosol | 2.4.1.17 | - | -
rxn16263_c0: R09426 | UDPglucuronate + 4-(Methylnitrosamino)-1-(3-pyridyl)-1-butanol <=> UDP + 4-(Methylnitrosamino)-1-(3-pyridyl)-1-butanol glucuronide | cytosol | 2.4.1.17 | - | -
rxn16264_c0: R09427 | H+ + UDPglucuronate + 4-(Methylnitrosamino)-1-(3-pyridyl)-1-butanol <=> UDP + NNAL-N-glucuronide | cytosol | 2.4.1.17 | - | -